ppGpp biosynthesis in Candidatus Gallimonas intestinavium
Subsystem of SRR22360817_bin.21 (ParkinsonLab/Chicken_microbiome), a genome-scale metabolic model of Candidatus Gallimonas intestinavium. It holds 3 reactions and 1 gene.

1. ATP:GTP 3'-diphosphotransferase (rxn00303_c0), EC 2.7.6.5
   ATP + GTP => 2 H+ + AMP + Guanosine 5'-triphosphate,3'-diphosphate  (cytosol)
   Genes: k141_47804_2513_579
   KEGG R00429; MetaNetX MNXR100457

2. GDP diphosphokinase (rxn08598_c0), EC 2.7.6.5
   ATP + GDP => 2 H+ + AMP + Guanosine 3',5'-bis(diphosphate)  (cytosol)
   Genes: k141_47804_2513_579
   MetaNetX MNXR100088

3. guanosine-3',5'-bis(diphosphate) 3'-diphosphohydrolase (rxn00242_c0), EC 3.1.7.2
   H2O + Guanosine 3',5'-bis(diphosphate) => PPi + GDP  (cytosol)
   Genes: k141_47804_2513_579
   KEGG R00336; MetaNetX MNXR103109